# Mismatch repair - Microcella daejeonensis
KEGG pathway mdb03430
Organism: Microcella daejeonensis (Prokaryotes > Bacteria > Actinomycetota > Microcella)
Derived from the reference map by orthology, which does not show that the pathway is active here.
Class: Genetic Information Processing > Replication and repair

[Genes]
* OVN18_06880: UvrD-helicase domain-containing protein [K03657; EC 5.6.2.4]
* OVN18_08660: ATP-dependent DNA helicase [K03657; EC 5.6.2.4]
* OVN18_08765: ATP-dependent helicase [K03657; EC 5.6.2.4]
* xseA (OVN18_08350): exodeoxyribonuclease VII large subunit [K03601; EC 3.1.11.6]
* OVN18_08345: exodeoxyribonuclease VII small subunit [K03602; EC 3.1.11.6]
* OVN18_04660: single-stranded DNA-binding protein [K03111]
* OVN18_09815: single-stranded DNA-binding protein [K03111]
* dnaE (OVN18_12575): DNA polymerase III subunit alpha [K02337; EC 2.7.7.7]
* dnaN (OVN18_04745): DNA polymerase III subunit beta [K02338; EC 2.7.7.7]
* OVN18_03000: DNA polymerase III subunit gamma and tau [K02343; EC 2.7.7.7]
* holA (OVN18_10860): DNA polymerase III subunit delta [K02340; EC 2.7.7.7]
* OVN18_07145: DNA polymerase III subunit delta' [K02341; EC 2.7.7.7]
* OVN18_08455: 3'-5' exonuclease [K02342; EC 2.7.7.7]
* OVN18_12125: 3'-5' exonuclease [K02342; EC 2.7.7.7]
* ligA (OVN18_09125): NAD-dependent DNA ligase LigA [K01972; EC 6.5.1.2]
